Pathway: Purine metabolism - Bacteroides zhangwenhongii
KEGG pathway bza00230
Organism: Bacteroides zhangwenhongii (Prokaryotes > Bacteria > Bacteroidota > Bacteroides)
The steps and any description are KEGG's general ones. This genome's genes are matched to them by orthology.
Only part of this genome's gene assignments is listed here.
Class: Metabolism > Nucleotide metabolism

[Adenine ribonucleotide biosynthesis, IMP => ADP,ATP (module M00049, complete in this genome)]
1. IMP => N6-(1,2-Dicarboxyethyl)-AMP. Reaction R01135.
2. N6-(1,2-Dicarboxyethyl)-AMP => AMP. N6-(1,2-Dicarboxyethyl)-AMP <=> Fumarate + AMP (R01083, EC 4.3.2.2). Catalysed by adenylosuccinate lyase: purB (ACNOHN_08040).
3. AMP <=> ADP. Reaction R00127 or R00333.
4. ADP <=> ATP. ATP + NDP <=> ADP + Nucleoside triphosphate (R00331, EC 2.7.4.6). Catalysed by nucleoside-diphosphate kinase: ndk (ACNOHN_08330).

[Guanine ribonucleotide biosynthesis, IMP => GDP,GTP (module M00050, partly present)]
1. IMP => Xanthosine 5'-phosphate. Reaction R01130.
2. Xanthosine 5'-phosphate => GMP. ATP + Xanthosine 5'-phosphate + Ammonia <=> AMP + Diphosphate + GMP (R01230, EC 6.3.5.2). Catalysed by GMP synthase (glutamine-hydrolysing): guaA (ACNOHN_01465), guaA (ACNOHN_09805). Alternatively: ATP + Xanthosine 5'-phosphate + L-Glutamine + H2O <=> AMP + Diphosphate + GMP + L-Glutamate (R01231, EC 6.3.5.2). Catalysed by GMP synthase (glutamine-hydrolysing): guaA.
3. GMP <=> GDP. Reaction R00332.
4. GDP <=> GTP. ATP + GDP <=> ADP + GTP (R00330, EC 2.7.4.6). Catalysed by nucleoside-diphosphate kinase: ndk.

[Further reactions]
* 5-Phosphoribosylamine => 5'-Phosphoribosylglycinamide. ATP + 5-Phosphoribosylamine + Glycine <=> ADP + Orthophosphate + 5'-Phosphoribosylglycinamide (R04144, EC 6.3.4.13). Catalysed by phosphoribosylamine---glycine ligase: purD (ACNOHN_04130).
* 5'-Phosphoribosyl-N-formylglycinamide => 2-(Formamido)-N1-(5'-phosphoribosyl)acetamidine. ATP + 5'-Phosphoribosyl-N-formylglycinamide + L-Glutamine + H2O <=> ADP + Orthophosphate + 2-(Formamido)-N1-(5'-phosphoribosyl)acetamidine + L-Glutamate (R04463, EC 6.3.5.3). Catalysed by phosphoribosylformylglycinamidine synthase: purL (ACNOHN_21840).
* 1-(5'-Phosphoribosyl)-5-amino-4-(N-succinocarboxamide)-imidazole <=> 1-(5'-Phosphoribosyl)-5-amino-4-imidazolecarboxamide. 1-(5'-Phosphoribosyl)-5-amino-4-(N-succinocarboxamide)-imidazole <=> Fumarate + 1-(5'-Phosphoribosyl)-5-amino-4-imidazolecarboxamide (R04559, EC 4.3.2.2). Catalysed by adenylosuccinate lyase: purB.
* IMP => Inosine. IMP + H2O <=> Inosine + Orthophosphate (R01126, EC 3.1.3.5). Catalysed by 5'/3'-nucleotidase: surE (ACNOHN_08890).
* AMP => Adenosine. AMP + H2O <=> Adenosine + Orthophosphate (R00183, EC 3.1.3.5). Catalysed by 5'/3'-nucleotidase: surE.
* GMP => Guanosine. GMP + H2O <=> Guanosine + Orthophosphate (R01227, EC 3.1.3.5). Catalysed by 5'/3'-nucleotidase: surE.
* 1-(5'-Phosphoribosyl)-5-amino-4-imidazolecarboxamide <=> 5-Amino-4-imidazolecarboxyamide. 1-(5'-Phosphoribosyl)-5-amino-4-imidazolecarboxamide + Diphosphate <=> 5-Amino-4-imidazolecarboxyamide + 5-Phospho-alpha-D-ribose 1-diphosphate (R04378, EC 2.4.2.7). Catalysed by adenine phosphoribosyltransferase: ACNOHN_04060.
* Hypoxanthine => IMP. IMP + Diphosphate <=> Hypoxanthine + 5-Phospho-alpha-D-ribose 1-diphosphate (R01132, EC 2.4.2.8). Catalysed by hypoxanthine phosphoribosyltransferase: hpt (ACNOHN_10410).
* dADP <=> dATP. ATP + dADP <=> ADP + dATP (R01137, EC 2.7.4.6). Catalysed by nucleoside-diphosphate kinase: ndk.
* dAMP <=> Deoxyadenosine. dAMP + H2O <=> Deoxyadenosine + Orthophosphate (R02088, EC 3.1.3.5). Catalysed by 5'/3'-nucleotidase: surE.
* AMP <=> Adenine. AMP + Diphosphate <=> Adenine + 5-Phospho-alpha-D-ribose 1-diphosphate (R00190, EC 2.4.2.7). Catalysed by adenine phosphoribosyltransferase: ACNOHN_04060.
* Xanthine => Xanthosine 5'-phosphate. Xanthosine 5'-phosphate + Diphosphate <=> Xanthine + 5-Phospho-alpha-D-ribose 1-diphosphate (R02142, EC 2.4.2.22, 2.4.2.8). Catalysed by hypoxanthine phosphoribosyltransferase: hpt; xanthine phosphoribosyltransferase: xpt (ACNOHN_19380).
* Xanthosine 5'-phosphate => Xanthosine. Xanthosine 5'-phosphate + H2O <=> Xanthosine + Orthophosphate (R02719, EC 3.1.3.5). Catalysed by 5'/3'-nucleotidase: surE.
* Guanine => GMP. GMP + Diphosphate <=> Guanine + 5-Phospho-alpha-D-ribose 1-diphosphate (R01229, EC 2.4.2.22, 2.4.2.8). Catalysed by hypoxanthine phosphoribosyltransferase: hpt; xanthine phosphoribosyltransferase: xpt.
* dGDP <=> dGTP. ATP + dGDP <=> ADP + dGTP (R01857, EC 2.7.4.6). Catalysed by nucleoside-diphosphate kinase: ndk.
* dGMP <=> Deoxyguanosine. dGMP + H2O <=> Deoxyguanosine + Orthophosphate (R01968, EC 3.1.3.5). Catalysed by 5'/3'-nucleotidase: surE.
* N6-Succino-2-amino-2'-deoxyadenylate => dZMP. N6-Succino-2-amino-2'-deoxyadenylate <=> dZMP + Fumarate (R12851, EC 4.3.2.2). Catalysed by adenylosuccinate lyase: purB.
* dZDP => dZTP. dZDP + ATP <=> dZTP + ADP (R12853, EC 2.7.4.6). Catalysed by nucleoside-diphosphate kinase: ndk.
* IDP <=> ITP. ATP + IDP <=> ADP + ITP (R00722, EC 2.7.4.6). Catalysed by nucleoside-diphosphate kinase: ndk.
* alpha-D-Ribose 1-phosphate <=> D-Ribose 5-phosphate (R01057, EC 5.4.2.2). Catalysed by phosphoglucomutase: ACNOHN_11195.
* dIDP <=> dITP. ATP + dIDP <=> ADP + dITP (R03530, EC 2.7.4.6). Catalysed by nucleoside-diphosphate kinase: ndk.
* 3'-AMP => Adenosine. 3'-AMP + H2O <=> Adenosine + Orthophosphate (R01562, EC 3.1.3.6). Catalysed by 5'/3'-nucleotidase: surE.
* Guanosine 3'-phosphate => Guanosine. Guanosine 3'-phosphate + H2O <=> Guanosine + Orthophosphate (R02148, EC 3.1.3.6). Catalysed by 5'/3'-nucleotidase: surE.
* Sulfate => Adenylyl sulfate. ATP + Sulfate <=> Diphosphate + Adenylyl sulfate (R00529, EC 2.7.7.4). Catalysed by sulfate adenylyltransferase subunit 1: cysN (ACNOHN_19440); sulfate adenylyltransferase subunit 2: cysD (ACNOHN_19445).
* Adenylyl sulfate => 3'-Phosphoadenylyl sulfate. ATP + Adenylyl sulfate <=> ADP + 3'-Phosphoadenylyl sulfate (R00509, EC 2.7.1.25). Catalysed by adenylylsulfate kinase: cysC (ACNOHN_19450).

[Modules complete in this genome]
* Adenine ribonucleotide biosynthesis, IMP => ADP,ATP (M00049)
